One subsystem of 2697503.3 (emmamglass/ProbioticsAndWomensHealth), a genome-scale metabolic model of Virgibacillus doumboii: 7 reactions and 17 genes.
The model file names no subsystems; reactions are grouped by the subsystem or pathway that their identifiers have in BiGG, VMH, KEGG or MetaCyc, so a group may be only a fragment of its pathway.
Identifiers like abut:Ami103574_14870 are KEGG genes, often of other species, which seem to stand in for this genome's matching genes.

- Ethylnitronate + O2 + H+ + FMNH2 ⇌ H2O + FMN + Acetaldehyde + Nitrite in the cytosol. ethylnitronate:oxygen 2-oxidoreductase (nitrite-forming) (EC 1.13.12.16), encoded by abut:Ami103574_14870 or amic:Ami3637_09295 or lao:AOX59_15080 or llg:44548918_01433.
- 3 NADH + 4 H+ + Nitrite → NH4OH + H2O + 3 NAD in the cytosol. ammonium-hydroxide:NADP+ oxidoreductase (EC 1.7.1.4), encoded by bcl:ABC1621 or tma:TM0754.
- Oxidized azurin + NO + H2O ⇌ Reduced azurin + H+ + Nitrite in the cytosol. Nitric-Oxide:Oxidized Azurin Oxidoreductase (EC 1.7.2.1), encoded by pap:PSPA7_3029 or vhl:BME96_13370.
- H+ + Nitrite + Cytochrome c2+ ⇌ H2O + Cytochrome c3+ + NO in the cytosol. Nitrite Reductase (No-Forming) (EC 1.7.2.1), encoded by pap:PSPA7_3029 or vhl:BME96_13370.
- N2 + 16 H2O + 16 ATP + 8 Reducedferredoxin ⇌ H2 + 16 ADP + 16 Phosphate + 2 NH3 + 6 H+ + 8 Oxidizedferredoxin in the cytosol. reduced ferredoxin:dinitrogen oxidoreductase (ATP-hydrolysing) (EC 1.18.6.1), encoded by geo:Geob_2455 or cbol:CGC65_09530 or mvn:Mevan_1152 or tsy:THSYN_08885.
- Carbamate + ATP ⇌ ADP + Carbamoylphosphate in the cytosol. ATP:carbamate phosphotransferase (EC 2.7.2.2), encoded by vne:CFK40_12825 or pmar:B0X71_17300 or haxi:HAALTHF_04080n or vil:CFK37_16055 or bthv:CQJ30_02715.
- Hydroxylamine + NADH + 2 H+ → H2O + NAD + NH3 in the cytosol. Hydroxylamine Reductase (Nadh) (EC 1.7.1.10, 1.7.99.1), encoded by pap:PSPA7_3029.

Subsystem: Nitrogen metabolism